# RNA biosynthesis > DNA-dependent RNA polymerase (Pol) complexes > Pol IV catalytic components

Organism: Tripterygium wilfordii
Source: MapMan bin assignment (PLAZA 5.0)

RNA biosynthesis > DNA-dependent RNA polymerase (Pol) complexes > Pol IV catalytic components > subunit 1 (2):
- TWI15G0190
- TWI60G0610

RNA biosynthesis > DNA-dependent RNA polymerase (Pol) complexes > Pol IV catalytic components > subunit 2 (1):
TWI63G0903

Identifier: 15.1.4
Parent bin: RNA biosynthesis > DNA-dependent RNA polymerase (Pol) complexes
Child terms with annotated genes: RNA biosynthesis > DNA-dependent RNA polymerase (Pol) complexes > Pol IV catalytic components > subunit 1 (2); RNA biosynthesis > DNA-dependent RNA polymerase (Pol) complexes > Pol IV catalytic components > subunit 2 (1)
